Galactose metabolism in Paeniclostridium sordellii SSCC33587
Subsystem of AGORA2 Paeniclostridium sordellii SSCC33587, a genome-scale metabolic model of Paeniclostridium sordellii SSCC33587, version 2.01. It holds 6 reactions and 10 genes.
Reactions are grouped by the subsystem they have in other AGORA2 strains.

reaction | equation | compartment | EC | gene rule | PMID
GALU: UTP-Glucose-1-Phosphate Uridylyltransferase | D-Glucose 1-phosphate + H+ + UTP ⇌ Diphosphate + UDPglucose | cytoplasm | 2.7.7.9 | Paeniclostridium_sordellii_SSCC33587__.RAST.CDS.2273 or Paeniclostridium_sordellii_SSCC33587__.RAST.CDS.2325 or Paeniclostridium_sordellii_SSCC33587__.RAST.CDS.2288 or Paeniclostridium_sordellii_SSCC33587__.RAST.CDS.1998 | -
UDPG4E: UDPglucose 4-Epimerase | UDPglucose ⇌ UDP-D-galactose(2-) | cytoplasm | 5.1.3.2 | Paeniclostridium_sordellii_SSCC33587__.RAST.CDS.1999 | -
GALT: Galactose-1-Phosphate Uridylyltransferase | D-galactopyranose 1-phosphate + H+ + UTP ⇌ Diphosphate + UDP-D-galactose(2-) | cytoplasm | 2.7.7.10, 2.7.7.64 | Paeniclostridium_sordellii_SSCC33587__.RAST.CDS.1621 or Paeniclostridium_sordellii_SSCC33587__.RAST.CDS.2398 | -
LACZ: b-galactosidase | H2O + Lactose → D-Galactose + D-glucose | cytoplasm | 3.2.1.23 | Paeniclostridium_sordellii_SSCC33587__.RAST.CDS.674 | -
GALK: Galactokinase | ATP + D-Galactose → ADP + D-galactopyranose 1-phosphate + H+ | cytoplasm | 2.7.1.6 | Paeniclostridium_sordellii_SSCC33587__.RAST.CDS.1622 | -
TGBPA: Tagatose-bisphosphate aldolase | D-Tagatose 1,6-biphosphate ⇌ Dihydroxyacetone phosphate + Glyceraldehyde 3-phosphate | cytoplasm | 4.1.2.40 | Paeniclostridium_sordellii_SSCC33587__.RAST.CDS.902 | -